Organism: Lonicera japonica
Source: MapMan bin assignment (PLAZA 5.0)

Genes assigned to this bin (1):
- Lj7C559T20

MapMan bin: RNA processing > organelle machinery > RNA modification > C-to-U RNA editing > PPR-type RNA editing factor activities > RNA editing factor (MEF26)
Identifier: 16.11.3.3.4.35
Parent bin: RNA processing > organelle machinery > RNA modification > C-to-U RNA editing > PPR-type RNA editing factor activities
